A KEGG organism pathway
Organism: Bacteroides caccae (Prokaryotes > Bacteria > Bacteroidota > Bacteroides)
Projected from a reference pathway through KEGG orthologs, so not all of it need apply to this organism.

Reaction sequence 1
1) D-Mannose => D-Mannose 6-phosphate. ATP + D-Mannose <=> ADP + D-Mannose 6-phosphate (R01326, EC 2.7.1.1). Catalysed by hexokinase: CGC64_17260.
2) D-Mannose 6-phosphate <=> D-Mannose 1-phosphate (R01818, EC 5.4.2.8). Catalysed by phosphomannomutase: glmM (CGC64_06505).
3) D-Mannose 1-phosphate <=> GDP-mannose. GTP + D-Mannose 1-phosphate <=> Diphosphate + GDP-mannose (R00885, EC 2.7.7.13). Catalysed by mannose-1-phosphate guanylyltransferase: CGC64_02210, CGC64_11790.

Reaction sequence 2
1) UDP-glucose => UDP-glucuronate. UDP-glucose + H2O + 2 NAD+ <=> UDP-glucuronate + 2 NADH + 2 H+ (R00286, EC 1.1.1.22). Catalysed by UDPglucose 6-dehydrogenase: CGC64_13445, CGC64_18645, CGC64_13000.
2) UDP-glucuronate <=> UDP-D-galacturonate (R01385, EC 5.1.3.6). Catalysed by UDP-glucuronate 4-epimerase: CGC64_18640, CGC64_13010.

Reaction sequence 3
1) UDP-glucose <=> UDP-alpha-D-galactose (R00291, EC 5.1.3.2). Catalysed by UDP-glucose 4-epimerase: galE (CGC64_12125), CGC64_13045.
2) UDP-alpha-D-galactose <=> UDP-alpha-D-galactofuranose (R00505, EC 5.4.99.9). Catalysed by UDP-galactopyranose mutase: glf (CGC64_04375), glf (CGC64_04430), glf (CGC64_13055).

Reaction sequence 4
1) L-Fucose => L-Fucose 1-phosphate. ATP + L-Fucose <=> ADP + L-Fucose 1-phosphate (R03161, EC 2.7.1.52). Catalysed by fucokinase / fucose-1-phosphate guanylyltransferase: fkp (CGC64_18450).
2) L-Fucose 1-phosphate <=> GDP-L-fucose. GTP + L-Fucose 1-phosphate <=> Diphosphate + GDP-L-fucose (R01951, EC 2.7.7.30). Catalysed by fucokinase / fucose-1-phosphate guanylyltransferase: fkp.

Reaction sequence 5 (genes listed for only part of it)
1) alpha-D-Glucose => alpha-D-Glucose 6-phosphate. ATP + alpha-D-Glucose <=> ADP + alpha-D-Glucose 6-phosphate (R01786, EC 2.7.1.1, 2.7.1.2). Catalysed by hexokinase: CGC64_17260; glucokinase: CGC64_01140.
2) alpha-D-Glucose 6-phosphate <=> D-Glucose 1-phosphate. D-Glucose 1-phosphate <=> alpha-D-Glucose 6-phosphate (R00959, EC 5.4.2.2). Catalysed by phosphoglucomutase: CGC64_15990.
3) D-Glucose 1-phosphate <=> UDP-glucose. Reaction R00289. No gene is listed for this step.

Further reactions
UDP-N-acetyl-alpha-D-glucosamine => UDP-N-acetyl-3-(1-carboxyvinyl)-D-glucosamine. Phosphoenolpyruvate + UDP-N-acetyl-alpha-D-glucosamine <=> UDP-N-acetyl-3-(1-carboxyvinyl)-D-glucosamine + Orthophosphate (R00660, EC 2.5.1.7). Catalysed by UDP-N-acetylglucosamine 1-carboxyvinyltransferase: murA (CGC64_17875).
UDP-N-acetyl-3-(1-carboxyvinyl)-D-glucosamine => UDP-N-acetylmuramate. UDP-N-acetylmuramate + NAD+ <=> UDP-N-acetyl-3-(1-carboxyvinyl)-D-glucosamine + NADH + H+ (R03191, EC 1.3.1.98). Catalysed by UDP-N-acetylmuramate dehydrogenase: CGC64_15085.
UDP-N-acetyl-3-(1-carboxyvinyl)-D-glucosamine => UDP-N-acetylmuramate. UDP-N-acetylmuramate + NADP+ <=> UDP-N-acetyl-3-(1-carboxyvinyl)-D-glucosamine + NADPH + H+ (R03192, EC 1.3.1.98). Catalysed by UDP-N-acetylmuramate dehydrogenase: CGC64_15085.
UDP-glucuronate => UDP-D-xylose. UDP-glucuronate <=> UDP-D-xylose + CO2 (R01384, EC 4.1.1.35). Catalysed by UDP-glucuronate decarboxylase: CGC64_14120.
D-Fructose 6-phosphate <=> D-Mannose 6-phosphate. D-Mannose 6-phosphate <=> D-Fructose 6-phosphate (R00772, EC 5.3.1.8). Catalysed by mannose-6-phosphate isomerase: CGC64_10375.
alpha-D-Galactose => alpha-D-Galactose 1-phosphate. ATP + alpha-D-Galactose <=> ADP + alpha-D-Galactose 1-phosphate (R01092, EC 2.7.1.6). Catalysed by galactokinase: galK (CGC64_10360).
D-Glucosamine 6-phosphate => D-Fructose 6-phosphate. D-Glucosamine 6-phosphate + H2O <=> D-Fructose 6-phosphate + Ammonia (R00765, EC 3.5.99.6). Catalysed by glucosamine-6-phosphate deaminase: CGC64_10100, CGC64_07120.
UDP-N-acetyl-alpha-D-glucosamine <=> UDP-N-acetyl-D-mannosamine (R00420, EC 5.1.3.14). Catalysed by UDP-N-acetylglucosamine 2-epimerase (non-hydrolysing): CGC64_14980, CGC64_11405.
N-Acetyl-D-glucosamine <=> N-Acetyl-D-mannosamine (R01207, EC 5.1.3.8). Catalysed by N-acylglucosamine 2-epimerase: CGC64_11150.
N-Acetyl-D-glucosamine 6-phosphate => D-Glucosamine 6-phosphate. N-Acetyl-D-glucosamine 6-phosphate + H2O <=> D-Glucosamine 6-phosphate + Acetate (R02059, EC 3.5.1.25). Catalysed by N-acetylglucosamine-6-phosphate deacetylase: nagA (CGC64_12465), nagA (CGC64_12470).
D-Glucosamine => D-Glucosamine 6-phosphate. ATP + D-Glucosamine <=> ADP + D-Glucosamine 6-phosphate (R01961, EC 2.7.1.1). Catalysed by hexokinase: CGC64_17260.
Chitobiose => N-Acetyl-D-glucosamine. Chitobiose + H2O <=> 2 N-Acetyl-D-glucosamine (R00022, EC 3.2.1.52). Catalysed by beta-N-acetylhexosaminidase: CGC64_00745; hexosaminidase: CGC64_17775, CGC64_06040, CGC64_11190, CGC64_11195, CGC64_16360, CGC64_16470, CGC64_16515, CGC64_08295, CGC64_17385, CGC64_17400.
N-Acetylmuramic acid 6-phosphate <=> N-Acetyl-D-glucosamine 6-phosphate. (R)-Lactate + N-Acetyl-D-glucosamine 6-phosphate <=> N-Acetylmuramic acid 6-phosphate + H2O (R08555, EC 4.2.1.126). Catalysed by N-acetylmuramic acid 6-phosphate etherase: murQ (CGC64_05150).
alpha-D-Glucose 6-phosphate <=> beta-D-Fructose 6-phosphate (R02740, EC 5.3.1.9). Catalysed by glucose-6-phosphate isomerase: CGC64_18435.
alpha-D-Glucose 6-phosphate <=> D-Fructose 6-phosphate (R13199, EC 5.3.1.9). Catalysed by glucose-6-phosphate isomerase: CGC64_18435.
D-Glucose 1-phosphate <=> CDP-glucose. CTP + D-Glucose 1-phosphate <=> Diphosphate + CDP-glucose (R00956, EC 2.7.7.33). Catalysed by glucose-1-phosphate cytidylyltransferase: rfbF (CGC64_18600), rfbF (CGC64_13035).
UDP-L-arabinose <=> UDP-L-arabinofuranose (R09009, EC 5.4.99.9). Catalysed by UDP-galactopyranose mutase: glf.
GDP-L-fucose <=> GDP-4-dehydro-6-deoxy-D-mannose. GDP-L-fucose + NADP+ <=> GDP-4-dehydro-6-deoxy-D-mannose + NADPH + H+ (R05692, EC 1.1.1.271). Catalysed by GDP-L-fucose synthase: CGC64_18470, CGC64_11305.
D-Fructose => D-Fructose 6-phosphate. ATP + D-Fructose <=> ADP + D-Fructose 6-phosphate (R00760, EC 2.7.1.1, 2.7.1.4). Catalysed by hexokinase: CGC64_17260; fructokinase: CGC64_16865, CGC64_04050.

Other genes on the map
CGC64_11145: N-acetylneuraminate lyase [K01639; EC 4.1.3.3]
CGC64_15635: N-acetylneuraminate lyase [K01639; EC 4.1.3.3]
gmd (CGC64_18475): GDP-mannose 4,6-dehydratase [K01711; EC 4.2.1.47]
gmd (CGC64_11310): GDP-mannose 4,6-dehydratase [K01711; EC 4.2.1.47]
rfbG (CGC64_13040): CDP-glucose 4,6-dehydratase [K01709; EC 4.2.1.45]
rfbG (CGC64_18590): CDP-glucose 4,6-dehydratase [K01709; EC 4.2.1.45]

Compounds on the reference map, across all species
UDP-glucose; D-Glucose; UDP-N-acetyl-alpha-D-glucosamine; UDP-alpha-D-galactose; D-Fructose 6-phosphate; D-Fructose; GDP-mannose; D-Glucose 1-phosphate; CMP-N-acetylneuraminate; N-Acetyl-D-glucosamine; D-Mannose; UDP-glucuronate; D-Xylose; UDP-D-xylose; D-Glucuronate; UDP-N-acetyl-D-galactosamine; D-Arabinose; L-Arabinose; alpha-D-Glucose; N-Acetylneuraminate; D-Mannose 6-phosphate; GDP-L-fucose; D-Glucosamine; D-Galacturonate; D-Glucosamine 6-phosphate; N-Acetyl-D-glucosamine 6-phosphate; GDP-glucose; alpha-D-Galactose 1-phosphate; Chitin; ADP-glucose; CDP-glucose; UDP-D-galacturonate; D-Mannose 1-phosphate; N-Acetyl-D-mannosamine; alpha-D-Glucose 6-phosphate; Pectin; Chitosan; UDP-L-arabinose; GDP-D-mannuronate; alpha-D-Galactose; Ferricytochrome b5; Ferrocytochrome b5; L-Fucose; UDP-N-acetylmuramate; N-Acetyl-D-galactosamine; UDP-N-acetyl-D-mannosamine; CDP-4-dehydro-6-deoxy-D-glucose; GDP-4-dehydro-6-deoxy-D-mannose; UDP-apiose; Chitobiose; CDP-abequose; UDP-L-rhamnose; GDP-L-galactose; 1,4-beta-D-Xylan; Arabinan; N-Acetylmuramate; GDP-6-deoxy-D-talose; L-Fucose 1-phosphate; GDP-6-deoxy-D-mannose; N-Glycoloyl-neuraminate; CDP-3,6-dideoxy-D-glucose; CDP-3,6-dideoxy-D-mannose; CMP-N-glycoloylneuraminate; UDP-alpha-D-galactofuranose; beta-L-Arabinose 1-phosphate; 1-Phospho-alpha-D-galacturonate; UDP-4-dehydro-6-deoxy-D-glucose; N-Acetyl-D-mannosamine 6-phosphate; CDP-4-dehydro-3,6-dideoxy-D-glucose; N-Acetyl-alpha-D-glucosamine 1-phosphate; UDP-N-acetyl-2-amino-2-deoxy-D-glucuronate; UDP-2-acetamido-4-dehydro-2,6-dideoxyglucose; UDP-2-acetamido-4-amino-2,4,6-trideoxy-alpha-D-glucose; UDP-N-acetyl-3-(1-carboxyvinyl)-D-glucosamine; D-Glucuronate 1-phosphate; D-Glucosaminide; alpha-D-Glucosamine 1-phosphate; UDP-N-acetyl-D-mannosaminouronate; N-Acetylneuraminate 9-phosphate; D-Galactosamine 6-phosphate; UDP-6-sulfoquinovose; UDP-N-acetyl-D-galactosaminuronic acid; GDP-L-gulose; UDP-L-Ara4N; UDP-L-Ara4FN; UDP-L-Ara4O; Undecaprenyl phosphate alpha-L-Ara4FN; Undecaprenyl phosphate alpha-L-Ara4N; alpha-D-Arabinopyranose 1-phosphate; N-Acetylmuramic acid 6-phosphate; GDP-D-arabinopyranose; CDP-4-dehydro-3,6-dideoxy-D-glucose epimer; CDP-ascarylose; UDP-4-keto-rhamnose; N-Acetyl-alpha-D-galactosamine 1-phosphate; UDP-L-arabinofuranose; UDP-2,3-diacetamido-2,3-dideoxy-alpha-D-glucuronate; UDP-2,3-diacetamido-2,3-dideoxy-alpha-D-mannuronate; 1,6-Anhydro-N-acetyl-beta-muramate; UDP-2-acetamido-2,6-dideoxy-beta-L-arabino-hexos-4-ulose; UDP-4-amino-4,6-dideoxy-N-acetyl-beta-L-altrosamine; UDP-2,4-bis(acetamido)-2,4,6-trideoxy-beta-L-altropyranose; 2,4-Bis(acetamido)-2,4,6-trideoxy-beta-L-altropyranose; Pseudaminic acid; CMP-pseudaminic acid; UDP-N,N'-diacetylbacillosamine; UDP-2-acetamido-3-amino-2,3-dideoxy-alpha-D-glucuronate; UDP-2-acetamido-2-deoxy-alpha-D-ribo-hex-3-uluronate; N,N'-Diacetyllegionaminate; CMP-N,N'-diacetyllegionaminate; 2,4-Diacetamido-2,4,6-trideoxy-D-mannopyranose; GDP-4-amino-4,6-dideoxy-alpha-D-mannose; GDP-4-acetamido-4,6-dideoxy-alpha-D-mannose; 3-Deoxy-D-glycero-D-galacto-non-2-ulopyranosonate; N-Acetylmuramic acid alpha-1-phosphate; 3-Deoxy-D-glycero-D-galacto-non-2-ulopyranosonate 9-phosphate; CMP-3-deoxy-D-glycero-D-galacto-non-2-ulopyranosonate; alpha-D-Galactosamine 1-phosphate

The pathway described above: Amino sugar and nucleotide sugar metabolism - Bacteroides caccae
KEGG pathway bcac00520
Class: Metabolism > Carbohydrate metabolism

Modules complete in this genome
UDP-GlcA/GalA biosynthesis, UDP-Glc => UDP-GlcA => UDP-GalA (M00999)
UDP-Galf biosynthesis, UDP-Glc => UDP-Galf (M01004)
GDP-Man biosynthesis, Man => GDP-Man (M01015)
GDP-L-Fuc biosynthesis, L-Fuc => GDP-L-Fuc (M01001)
GDP-Man biosynthesis, Fru-6P => GDP-Man (M01000)

Related pathways
Glycolysis / Gluconeogenesis; Pentose and glucuronate interconversions; Fructose and mannose metabolism; Galactose metabolism; Ascorbate and aldarate metabolism; Starch and sucrose metabolism; Polyketide sugar unit biosynthesis; Neomycin, kanamycin and gentamicin biosynthesis; Acarbose and validamycin biosynthesis; Lipopolysaccharide biosynthesis; Peptidoglycan biosynthesis
